A pathway in Mus musculus.

Interactions (the order is not curated; it follows the arrows of the diagram):
1. cGMP is converted to GMP (catalysed by Pde6b:Pde6a complex; PMID 15224133)
2. PtdIns(3,4,5)P3 leads to PtdIns(3,4)P2 (catalysed by Inpp5e; PMID 10764818, 10806194)
3. PtdIns(3,4,5)P3 leads to [Phosphoinositides metabolism]
4. PtdIns(3,4)P2 leads to [Phosphoinositides metabolism]
5. Rp2 binds Unc119:GTP:Arl3 complex (Binding of RP2 results in breaking of complex.; PMID 18376416)
6. Unc119:GTP:Arl3 complex is converted to GDP:Arl3 complex (PMID 18376416)
7. Unc119:GTP:Arl3 complex is converted to Unc119 (PMID 18376416)
8. Pde6g inhibits Pde6b:Pde6a complex (PMID 15224133)
9. Nphp3 binds Unc119:GTP:Arl3 complex
10. Nphp3 inhibits Dvl1 (PMID 18371931)
11. Nphp3 binds Cep164 (PMID 22863007)
12. Dvl1 stimulates [Wnt]
13. Cep164 -- Cep164 [nucleus]
14. Invs inhibits Dvl1 (PMID 18371931)
15. Arl3 binds Rheb:Pde6d complex (Interaction was found in a M. musculus model.; Binding of ARL3 results in breaking of complex.; PMID 22002721)
16. Rheb:Pde6d complex leads to Pde6d (PMID 22002721)
17. Rheb:Pde6d complex leads to Rheb (PMID 22002721)
18. Rheb stimulates Mtor (PMID 18413257)
19. PtdIns(4,5)P2 leads to [Phosphoinositides metabolism]
20. PtdIns(4,5)P2 is converted to PtdIns4P (catalysed by Inpp5e; PMID 26305592)
21. PtdIns4P leads to [Phosphoinositides metabolism]
22. Pde6d stimulates Pde6b:Pde6a complex (PMID 8798640)
23. Pde6d -- Pde6d
24. Arl2 binds Rheb:Pde6d complex (Interaction was found in a M. musculus model.; Binding of ARL2 results in breaking of complex.; PMID 22002721)
25. Bbs1 binds Rab3ip (PMID 17574030)
26. GDP:Arl13b complex is converted to GTP:Arl13b complex (PMID 23150559)
27. GTP:Arl13b complex binds Inpp5e:Pde6d complex (Binding of ARL13B results in breaking of complex.; PMID 23150559)
28. Inpp5e:Pde6d complex is converted to Inpp5e (PMID 23150559)
29. Inpp5e:Pde6d complex is converted to Pde6d (PMID 23150559)
30. Inpp5e binds Cep164 (PMID 23150559)
31. Dvl3 stimulates [Wnt]
32. Dvl3 binds Cep164 (PMID 22863007)
33. Nphp4:Nphp1 complex binds Rpgrip1l (PMID 21422230, 26982032)
34. Tmem237 binds Myo5a (Interaction established in mouse model; PMID 20375344)
35. Tmem237 binds Myo6 (Interaction established in mouse model; PMID 20375344)
36. Tmem237 binds Arr3 (Interaction established in mouse model; PMID 20375344)
37. Tmem237 inhibits Dvl1 (PMID 22152675)
38. Tmem237 inhibits Rhoa
39. Rhoa stimulates [Wnt]
40. GDP:Rab8a complex is converted to Rab8a:GTP complex (catalysed by Rab3ip; PMID 30843452)
41. Rab8a:GTP complex binds Cep290 (PMID 18694559, 18772192)
42. Cep290 binds Pcm1 (PMID 18772192, 21266464)
43. Cep290 -- Cep290 [nucleus]
44. Pcm1 binds Bbs4 (PMID 15107855, 21266464)
45. Cep290 [nucleus] stimulates Atf4 [nucleus] (PMID 16682973)
46. Tmem216 inhibits Dvl1
47. Tmem216 inhibits Rhoa (PMID 20512146)
48. Tmem67 inhibits Rhoa (PMID 22121117)
49. Tmem67 binds Rpgrip1l (PMID 26982032, 21422230)
50. Nin binds Pcm1 (PMID 12403812)
51. Ofd1 binds Pcm1 (PMID 21266464)
52. Ofd1 -- Ofd1 [nucleus]
53. Cetn1 binds Pcm1 (PMID 12403812)
54. Mks1 binds Rpgrip1l (PMID 21422230, 26982032)
55. Mks1 binds Flna (PMID 22121117)
56. Rab8a binds Ahi1 (PMID 19625297)
57. Ahi1 binds Nphp1 (Interaction was found in M. musculus.; PMID 21422230, 23532844)
58. Cc2d2a binds Rpgrip1l (PMID 21422230, 26982032)
59. Cc2d2a binds Cep290 (PMID 18950740)
60. Pcnt binds Pcm1 (PMID 12403812)
61. Pcnt binds Ccp110 (PMID 18694559, 16760425)
62. Ccp110 inhibits Cep290 (PMID 18694559)
63. B9d2 binds Rpgrip1l (PMID 21422230, 26982032)
64. Tctn1 binds Tctn3 (PMID 21725307)
65. Tctn3 stimulates Shh (Interaction was found in M. musculus.; PMID 28800946)
66. Tctn2 binds Tctn3 (PMID 21725307)
67. B9d1 binds Rpgrip1l (PMID 21422230, 26982032)
68. Zfp423 binds Cep290 (PMID 22863007)
69. Zfp423 -- Zfp423 [nucleus]
70. Cetn2 binds Ccp110 (PMID 16760425)
71. Calmodulin binds Ccp110 (PMID 16760425)
72. NBS:Mre11a:Rad50 complex stimulates Atm [nucleus] (PMID 22863007)
73. NBS:Mre11a:Rad50 complex binds Parp1 [nucleus] (PMID 22863007)
74. Kat5 [nucleus] stimulates Atm [nucleus] (PMID 22863007)

Also drawn, without a connecting line: 2700049A03Rik; Cep104; Tmem138; Armc9; Cep41; Cep120; Sufu; Pibf1; Cspp1; Cplane1

Genes and proteins (76): Tmem17, Tmem67, Tmem216, 2700049A03Rik, Rab3ip, Sufu, Atf4, Cep97, Myo5a, Rhoa, Myo6, Arr3, Flna, Pibf1, Tctn3, Tmem138, Kat5, Parp1, Pcm1, Cep120, Pcnt, Pde6b, Atm, Nphp4, Shh, Tctn1, Cplane1, Nin, Cspp1, Tmem231, Armc9, Arl13b, Ccp110, Cep104, Pde6a, Zfp423, Cetn1, Cetn2, Tmem237, Mre11a, Pde6g, Tctn2, B9d1, Rad50, Ofd1, Cep41, Nphp1, Ahi1, B9d2, Cc2d2a, Mks1, Pde6d, Rab8a, Cep290, Cep164, Dvl1, Rpgrip1l, Dvl3, Bbs4, Arl2, Rp2, Bbs9, Rheb, Bbs5, Bbs7, Unc119, Anks6, Nphp3, Mtor, Ttc8, Invs, Nek8, Bbs1, Bbs2, Inpp5e, Arl3

Metabolites: GDP (CHEBI:17552), NBS (CHEBI:53174), GMP (CHEBI:16356), cGMP (CHEBI:16356), Calmodulin (CHEBI:3324), GTP (CHEBI:37565), PtdIns4P (CHEBI:17526), PtdIns(3,4,5)P3 (CHEBI:16618), PtdIns(4,5)P2 (CHEBI:18348), PtdIns(3,4)P2 (CHEBI:84247)

Pathway name: Joubert syndrome
Organism: Mus musculus. WikiPathways WP4656.
This pathway was inferred from Homo sapiens pathway WP4656.gpml (WP4656_r136252) with a 100.0% conversion rate.
Classified as: signaling pathway; ciliated cell; disease pathway; Joubert syndrome

Joubert syndrome (JS) is a rare hereditary disorder that is classified as a ciliopathy, and is caused by mutations occurring in genes essential for the development and proper functioning of primary cellular cilia. These hair-like structures located on the cell membrane are responsible for detecting and relaying external signals to the interior of the cell. The defining JS feature is the molar tooth sign (MTS), which is the particular manner in which a characteristic malformation of midbrain appears in radiological imaging, and which causes delays in both intellectual and motor development. A visual representation of the pathways underlying JS pathogenesis was synthesized, which might provide a more complete understanding of the disease, possibly aiding in better diagnosis and more successful treatment.
Data collection on the genes, pathways and interactions involved was done through a literature search in combination supported by online databases such as OMIM, STRING and GeneMANIA. The pathway was created using PathVisio version 3.3.0. Nodes were annotated using the appropriate Ensembl, ChEBI, or Uniprot-TrEMBL identifiers and standardized MIM notation was used to visualize the interactions between them.

A final pathway containing 88 unique nodes and 71 interactions was created. The pathway highlights three functional or structural areas of the primary cilium that appear to play important roles in JS pathogenesis, namely the basal body or centriole, the transition zone and ciliary trafficking. Furthermore, two specific complexes seem to be of particular interest; the B9 ciliary complex and the centriolar satellite contain eight and three JS-associated protein respectively. Lastly, the ARL13B-PDE6D-INPP5E signaling network ensures the proper functioning of INPP5E, and enzyme that converts lipid ciliary membrane components. All three proteins have been found to be mutated in JS patients.

Linked pathways: Wnt; Phosphoinositides metabolism
Diagram labels: Ciliary trafficking; JS-associated gene product; Non JS-associated gene product; Metabolite; Pathway; Conversion; Legend; Binding; Activation; Catalysis; Inhibition; Ciliary membrane; Links two identical nodes; Transition zone; Axoneme; Basal body / centriole; Nucleus
Notes on components:
- Pcm1: Component of the centriolar satellite.
- Ofd1: Component of the centriolar satellite.
- Cep290: Component of the centriolar satellite.
References:
- Bergmann C et al. (2008) Loss of nephrocystin-3 function can cause embryonic lethality, Meckel-Gruber-like syndrome, situs inversus, and renal-hepatic-pancreatic dysplasia. Am J Hum Genet. PMID 18371931
- Valente EM et al. (2010) Mutations in TMEM216 perturb ciliogenesis and cause Joubert, Meckel and related syndromes. Nat Genet. PMID 20512146
- Chaki M et al. (2012) Exome capture reveals ZNF423 and CEP164 mutations, linking renal ciliopathies to DNA damage response signaling. Cell. PMID 22863007
- Sayer JA et al. (2006) The centrosomal protein nephrocystin-6 is mutated in Joubert syndrome and activates transcription factor ATF4. Nat Genet. PMID 16682973
- Kim J et al. (2008) CEP290 interacts with the centriolar satellite component PCM-1 and is required for Rab8 localization to the primary cilium. Hum Mol Genet. PMID 18772192
- Tuz K et al. (2013) The Joubert syndrome-associated missense mutation (V443D) in the Abelson-helper integration site 1 (AHI1) protein alters its localization and protein-protein interactions. J Biol Chem. PMID 23532844
- Kong AM et al. (2000) Cloning and characterization of a 72-kDa inositol-polyphosphate 5-phosphatase localized to the Golgi network. J Biol Chem. PMID 10806194
- Hsiao YC et al. (2009) Ahi1, whose human ortholog is mutated in Joubert syndrome, is required for Rab8a localization, ciliogenesis and vesicle trafficking. Hum Mol Genet. PMID 19625297
- Nachury MV et al. (2007) A core complex of BBS proteins cooperates with the GTPase Rab8 to promote ciliary membrane biogenesis. Cell. PMID 17574030
- Tong SJ et al. (2019) Guanine nucleotide exchange factors activate Rab8a for Toll-like receptor signalling. Small GTPases. PMID 30843452
- Dammermann A et al. (2002) Assembly of centrosomal proteins and microtubule organization depends on PCM-1. J Cell Biol. PMID 12403812
- Ismail SA et al. (2011) Arl2-GTP and Arl3-GTP regulate a GDI-like transport system for farnesylated cargo. Nat Chem Biol. PMID 22002721
- Huang L et al. (2011) TMEM237 is mutated in individuals with a Joubert syndrome related disorder and expands the role of the TMEM family at the ciliary transition zone. Am J Hum Genet. PMID 22152675
- Kisseleva MV et al. (2000) The isolation and characterization of a cDNA encoding phospholipid-specific inositol polyphosphate 5-phosphatase. J Biol Chem. PMID 10764818
- Williams CL et al. (2011) MKS and NPHP modules cooperate to establish basal body/transition zone membrane associations and ciliary gate function during ciliogenesis. J Cell Biol. PMID 21422230
- Garcia-Gonzalo FR et al. (2015) Phosphoinositides Regulate Ciliary Protein Trafficking to Modulate Hedgehog Signaling. Dev Cell. PMID 26305592
- Florio SK et al. (1996) Solubilization of membrane-bound rod phosphodiesterase by the rod phosphodiesterase recombinant delta subunit. J Biol Chem. PMID 8798640
- Ku MC et al. (2003) Poly(ADP-ribose) polymerase 1 interacts with OAZ and regulates BMP-target genes. Biochem Biophys Res Commun. PMID 14623329
- Li C et al. (2016) MKS5 and CEP290 Dependent Assembly Pathway of the Ciliary Transition Zone. PLoS Biol. PMID 26982032
- Cote RH (2004) Characteristics of photoreceptor PDE (PDE6): similarities and differences to PDE5. Int J Impot Res. PMID 15224133
- Veltel S et al. (2008) The retinitis pigmentosa 2 gene product is a GTPase-activating protein for Arf-like 3. Nat Struct Mol Biol. PMID 18376416
- Tsang WY et al. (2006) CP110 cooperates with two calcium-binding proteins to regulate cytokinesis and genome stability. Mol Biol Cell. PMID 16760425
- Humbert MC et al. (2012) ARL13B, PDE6D, and CEP164 form a functional network for INPP5E ciliary targeting. Proc Natl Acad Sci U S A. PMID 23150559
- Chih B et al. (2011) A ciliopathy complex at the transition zone protects the cilia as a privileged membrane domain. Nat Cell Biol. PMID 22179047
- Zuniga FI et al. (2010) Deciphering the structure and function of Als2cr4 in the mouse retina. Invest Ophthalmol Vis Sci. PMID 20375344
- Hanzal-Bayer M et al. (2002) The complex of Arl2-GTP and PDE delta: from structure to function. EMBO J. PMID 11980706
- Tsang WY et al. (2008) CP110 suppresses primary cilia formation through its interaction with CEP290, a protein deficient in human ciliary disease. Dev Cell. PMID 18694559
- Wang C et al. (2017) Three Tctn proteins are functionally conserved in the regulation of neural tube patterning and Gli3 processing but not ciliogenesis and Hedgehog signaling in the mouse. Dev Biol. PMID 28800946
- Sato T et al. (2008) Characterization of the Rheb-mTOR signaling pathway in mammalian cells: constitutive active mutants of Rheb and mTOR. Methods Enzymol. PMID 18413257
- . PMID 23793029
- Gorden NT et al. (2008) CC2D2A is mutated in Joubert syndrome and interacts with the ciliopathy-associated basal body protein CEP290. Am J Hum Genet. PMID 18950740
- Lopes CA et al. (2011) Centriolar satellites are assembly points for proteins implicated in human ciliopathies, including oral-facial-digital syndrome 1. J Cell Sci. PMID 21266464
- Wright KJ et al. (2011) An ARL3-UNC119-RP2 GTPase cycle targets myristoylated NPHP3to the primary cilium. Genes Dev. PMID 22085962
- Garcia-Gonzalo FR et al. (2011) A transition zone complex regulates mammalian ciliogenesis and ciliary membrane composition. Nat Genet. PMID 21725307
- Adams M et al. (2012) A meckelin-filamin A interaction mediates ciliogenesis. Hum Mol Genet. PMID 22121117
- Kim JC et al. (2004) The Bardet-Biedl protein BBS4 targets cargo to the pericentriolar region and is required for microtubule anchoring and cell cycle progression. Nat Genet. PMID 15107855